Target: Slc9b2
Organism: Mus musculus (translated from human by orthology)
Evidence: text mining, prediction, high-throughput screens or automatic expansion of pathway diagrams; not curated as such by hand
Identifier: Q5BKR2
Protein name: Sodium/hydrogen exchanger 9B2

Text-mined or predicted regulation:
- Transcription factors without a cited paper, each regulates transcription of Slc9b2: Cebpa, Ctcf, E2f1, E2f4, Foxa1, Hnf4a, Stat1, Tfap2c, Znf263 [PAZAR, DoRothEA confidence D]; Ets1 [ARACNe-GTEx, PAZAR, DoRothEA confidence D]